# Protein modification > glycosylation > N-linked glycosylation > dolichol-phosphate-linked oligosaccharide precursor assembly > alpha-1,3-mannosyltransferase (ALG3)

Organism: Calamus simplicifolius
Source: MapMan bin assignment (PLAZA 5.0)

Genes assigned to this bin (1):
- CALSI_Maker00008063

Identifier: 18.1.1.4.7
Parent bin: Protein modification > glycosylation > N-linked glycosylation > dolichol-phosphate-linked oligosaccharide precursor assembly
